RNA processing > RNA surveillance > mRNA deadenylation-dependent decay > mRNA deadenylation > CCR4-NOT complex > deadenylase component CAF1
Lupinus albus, MapMan bin assignment (PLAZA 5.0)

Identifier: 16.4.2.1.2.2
Parent bin: RNA processing > RNA surveillance > mRNA deadenylation-dependent decay > mRNA deadenylation > CCR4-NOT complex

Genes assigned to this bin (3):
- Lalb_Chr03g0028311
- Lalb_Chr12g0209071
- Lalb_Chr24g0393431
